MapMan bin: Protein homeostasis > ubiquitin-proteasome system > ubiquitin-fold protein conjugation > SUMO conjugation (sumoylation) > SUMO chain-forming-ligase E4 enzyme (PIAL)
Species: Coffea canephora
Database: MapMan bin assignment (PLAZA 5.0)
Identifier: 19.2.2.2.5
Parent bin: Protein homeostasis > ubiquitin-proteasome system > ubiquitin-fold protein conjugation > SUMO conjugation (sumoylation)

Genes assigned to this bin (2):
- Cc08_g15310
- Cc02_g38610
